Transport, Outer Membrane Porin in Sulfitobacter guttiformis KCTC 32187
Subsystem of EMBL GEMs Sulfitobacter guttiformis KCTC 32187, a genome-scale metabolic model of Sulfitobacter guttiformis KCTC 32187. It holds 73 reactions and 3 genes.
The model file names no subsystems; reactions are grouped by the subsystem or pathway that their identifiers have in BiGG, VMH, KEGG or MetaCyc, so a group may be only a fragment of its pathway.

1. 23cAMP transport via diffusion (extracellular to periplasm) (23CAMPtex)
   2',3'-Cyclic AMP [extracellular space] <=> 2',3'-Cyclic AMP [periplasm]

2. 23cCMP transport via diffusion (extracellular to periplasm) (23CCMPtex)
   2',3'-Cyclic CMP [extracellular space] <=> 2',3'-Cyclic CMP [periplasm]

3. 23cGMP transport via diffusion (extracellular to periplasm) (23CGMPtex)
   2',3'-Cyclic GMP [extracellular space] <=> 2',3'-Cyclic GMP [periplasm]

4. 23cUMP transport via diffusion (extracellular to periplasm) (23CUMPtex)
   2',3'-Cyclic UMP [extracellular space] <=> 2',3'-Cyclic UMP [periplasm]

5. Acetate transport via diffusion (extracellular to periplasm) (ACtex)
   Acetate [extracellular space] <=> Acetate [periplasm]
   Genes: WP_025063366.1 or WP_025063662.1

6. GlcNAc-anhMurNAc transport via diffusion (extracellular to periplasm) (ANHGMtex)
   N-Acetyl-D-glucosamine(anhydrous)N-Acetylmuramic acid [extracellular space] <=> N-Acetyl-D-glucosamine(anhydrous)N-Acetylmuramic acid [periplasm]

7. L-asparagine transport via diffusion (extracellular to periplasm) (ASNtex)
   L-Asparagine [extracellular space] <=> L-Asparagine [periplasm]

8. Arsenite transport via diffusion (extracellular to periplasm) (ASO3tex)
   Arsenite [extracellular space] <=> Arsenite [periplasm]

9. L-aspartate transport via diffusion (extracellular to periplasm) (ASPtex)
   L-Aspartate [extracellular space] <=> L-Aspartate [periplasm]

10. Butanesulfonate transport via diffusion (extracellular to periplasm) (BUTSO3tex)
   Butanesulfonate [extracellular space] <=> Butanesulfonate [periplasm]
   Genes: WP_025063366.1 or WP_025063662.1

11. Butyrate transport via diffusion (extracellular to periplasm) (BUTtex)
   Butyrate (n-C4:0) [extracellular space] <=> Butyrate (n-C4:0) [periplasm]
   Genes: WP_025063366.1 or WP_025063662.1

12. Calcium (Ca+2) transport via diffusion (extracellular to periplasm) (CA2tex), EC 3.6.3.8
   Calcium [extracellular space] <=> Calcium [periplasm]
   Genes: WP_025063366.1 or WP_025063662.1

13. Cadmium (Cd+2) transport via diffusion (extracellular to periplasm) (CD2tex)
   Cadmium [extracellular space] <=> Cadmium [periplasm]
   Genes: WP_025063366.1 or WP_025063662.1

14. L-Cysteinylglycine transport via diffusion (extracellular to periplasm) (CGLYtex)
   Cys-Gly [extracellular space] <=> Cys-Gly [periplasm]

15. Chloride (Cl-1) transport via diffusion (extracellular to periplasm) (CLtex)
   Chloride [extracellular space] <=> Chloride [periplasm]
   Genes: WP_025063366.1 or WP_025063662.1

16. CO2 transport via diffusion (extracellular to periplasm) (CO2tex)
   CO2 [extracellular space] <=> CO2 [periplasm]
   Genes: WP_025063366.1 or WP_025063662.1

17. Cobalt (Co+2) transport via diffusion (extracellular to periplasm) (COBALT2tex)
   Co2+ [extracellular space] <=> Co2+ [periplasm]
   Genes: WP_025063366.1 or WP_025063662.1

18. Copper (Cu+2) transport via diffusion (extracellular to periplasm) (CU2tex)
   Cu2+ [extracellular space] <=> Cu2+ [periplasm]
   Genes: WP_025063366.1 or WP_025063662.1

19. Copper (Cu+1) transport via diffusion (extracellular to periplasm) (CUtex)
   Cu+ [extracellular space] <=> Cu+ [periplasm]
   Genes: WP_025063366.1 or WP_025063662.1

20. Cytidine transport via diffusion (extracellular to periplasm) (CYTDtex)
   Cytidine [extracellular space] <=> Cytidine [periplasm]

21. D-Alanine transport via diffusion (extracellular to periplasm) (DALAtex)
   D-Alanine [extracellular space] <=> D-Alanine [periplasm]

22. D-arabinose transport via diffusion (extracellular to periplasm) (DARBtex)
   D Arabinose [extracellular space] <=> D Arabinose [periplasm]

23. Decanoate transport via diffusion (extracellular to periplasm) (DCAtex)
   Decanoate (n-C10:0) [extracellular space] <=> Decanoate (n-C10:0) [periplasm]

24. Ethanol transport via diffusion (extracellular to periplasm) (ETOHtex)
   Ethanol [extracellular space] <=> Ethanol [periplasm]
   Genes: WP_025063366.1 or WP_025063662.1

25. Iron (II) transport via diffusion (extracellular to periplasm) (FE2tex)
   Fe2+ [extracellular space] <=> Fe2+ [periplasm]
   Genes: WP_025063366.1 or WP_025063662.1

26. Iron (III) transport via diffusion (extracellular to periplasm) (FE3tex)
   Fe3+ [extracellular space] <=> Fe3+ [periplasm]
   Genes: WP_025063366.1 or WP_025063662.1

27. Formamide transport via diffusion extracellular to periplasm (FOAMtex)
   Formamide [extracellular space] <=> Formamide [periplasm]

28. Formate transport via diffusion (extracellular to periplasm) (FORtex)
   Formate [extracellular space] <=> Formate [periplasm]
   Genes: WP_025063366.1 or WP_025063662.1

29. Glycero-3-phosphoethanolamine transport via diffusion (extracellular to periplasm) (G3PEtex)
   Sn-Glycero-3-phosphoethanolamine [extracellular space] <=> Sn-Glycero-3-phosphoethanolamine [periplasm]

30. Glycerophoglycerol transport via diffusion (extracellular to periplasm) (G3PGtex)
   Glycerophosphoglycerol [extracellular space] <=> Glycerophosphoglycerol [periplasm]

31. Glucose transport via diffusion (extracellular to periplasm) (GLCtex)
   D-Glucose [extracellular space] <=> D-Glucose [periplasm]

32. D-glucuronat transport via diffusion (extracellular to periplasm) (GLCURtex)
   D-Glucuronate [extracellular space] <=> D-Glucuronate [periplasm]
   Genes: WP_025063366.1 or WP_025063662.1

33. L-glutamate transport via diffusion (extracellular to periplasm) (GLUtex)
   L-Glutamate [extracellular space] <=> L-Glutamate [periplasm]

34. Glycine betaine transport via diffusion (extracellular to periplasm) (GLYBtex)
   Glycine betaine [extracellular space] <=> Glycine betaine [periplasm]

35. Glycerol transport via diffusion (extracellular to periplasm) (GLYCtex)
   Glycerol [extracellular space] <=> Glycerol [periplasm]
   Genes: WP_025063366.1 or WP_025063662.1

36. Glycine transport via diffusion (extracellular to periplasm) (GLYtex)
   Glycine [extracellular space] <=> Glycine [periplasm]

37. Guanosine transport via diffusion (extracellular to periplasm) (GSNtex)
   Guanosine [extracellular space] <=> Guanosine [periplasm]

38. Glutathione transport via diffusion (extracellular to periplasm) (GTHRDtex)
   Reduced glutathione [extracellular space] <=> Reduced glutathione [periplasm]

39. H2O transport via diffusion (extracellular to periplasm) (H2Otex)
   H2O [extracellular space] <=> H2O [periplasm]
   Genes: WP_025063029.1 or WP_025063366.1 or WP_025063662.1 (can also be spontaneous)

40. H2s transport via diffusion (extracellular to periplasm) (H2Stex)
   Hydrogen sulfide [extracellular space] <=> Hydrogen sulfide [periplasm]

41. Hydrogen transport via diffusion (extracellular to periplasm) (H2tex)
   H2 [extracellular space] <=> H2 [periplasm]
   Genes: WP_025063366.1 or WP_025063662.1

42. L-histidine transport via diffusion (extracellular to periplasm) (HIStex)
   L-Histidine [extracellular space] <=> L-Histidine [periplasm]

43. Proton transport via diffusion (extracellular to periplasm) (Htex)
   H+ [extracellular space] <=> H+ [periplasm]
   Genes: WP_025063366.1 or WP_025063662.1

44. Hypoxanthine transport via diffusion (extracellular to periplasm) (HYXNtex)
   Hypoxanthine [extracellular space] <=> Hypoxanthine [periplasm]
   Genes: WP_025063366.1 or WP_025063662.1

45. L-isoleucine transport via diffusion (extracellular to periplasm) (ILEtex)
   L-Isoleucine [extracellular space] <=> L-Isoleucine [periplasm]
   Genes: WP_025063366.1 or WP_025063662.1

46. Potassium transport via diffusion (extracellular to periplasm) (Ktex)
   Potassium [extracellular space] <=> Potassium [periplasm]
   Genes: WP_025063366.1 or WP_025063662.1

47. L-leucine transport via diffusion (extracellular to periplasm) (LEUtex)
   L-Leucine [extracellular space] <=> L-Leucine [periplasm]
   Genes: WP_025063366.1 or WP_025063662.1

48. L-lysine transport via diffusion (extracellular to periplasm) (LYStex)
   L-Lysine [extracellular space] <=> L-Lysine [periplasm]
   Genes: WP_025063366.1 or WP_025063662.1

49. Methanol transport via diffusion (extracellular to periplasm) (MEOHtex)
   Methanol [extracellular space] <=> Methanol [periplasm]
   Genes: WP_025063366.1 or WP_025063662.1

50. L-methionine transport via diffusion (extracellular to periplasm) (METtex)
   L-Methionine [extracellular space] <=> L-Methionine [periplasm]

51. Magnesium (Mg+2) transport via diffusion (extracellular to periplasm) (MG2tex)
   Magnesium [extracellular space] <=> Magnesium [periplasm]
   Genes: WP_025063366.1 or WP_025063662.1

52. Manganese (Mn+2) transport via diffusion (extracellular to periplasm) (MNtex)
   Mn2+ [extracellular space] <=> Mn2+ [periplasm]
   Genes: WP_025063366.1 or WP_025063662.1

53. Molybdate transport via diffusion (extracellular to periplasm) (MOBDtex)
   Molybdate [extracellular space] <=> Molybdate [periplasm]
   Genes: WP_025063366.1 or WP_025063662.1

54. Sodium transport via diffusion (extracellular to periplasm) (NAtex)
   Sodium [extracellular space] <=> Sodium [periplasm]
   Genes: WP_025063366.1 or WP_025063662.1

55. Ammonia transport via diffusion (extracellular to periplasm) (NH4tex)
   Ammonium [extracellular space] <=> Ammonium [periplasm]
   Genes: WP_025063366.1 or WP_025063662.1 (can also be spontaneous)

56. Nickel transport via diffusion (extracellular to periplasm) (NI2tex)
   Nickel [extracellular space] <=> Nickel [periplasm]
   Genes: WP_025063366.1 or WP_025063662.1

57. Nitrite transport via diffusion (extracellular to periplasm) (NO2tex)
   Nitrite [extracellular space] <=> Nitrite [periplasm]
   Genes: WP_025063366.1 or WP_025063662.1

58. Nitrate transport via diffusion (extracellular to periplasm) (NO3tex)
   Nitrate [extracellular space] <=> Nitrate [periplasm]
   Genes: WP_025063366.1 or WP_025063662.1

59. Octanoate transport via diffusion (extracellular to periplasm) (OCTAtex)
   Octanoate (n-C8:0) [extracellular space] <=> Octanoate (n-C8:0) [periplasm]

60. Phosphate transport via diffusion (extracellular to periplasm) (PItex)
   Phosphate [extracellular space] <=> Phosphate [periplasm]
   Genes: WP_025063366.1 or WP_025063662.1

61. Pantothenate transport via diffusion (extracellular to periplasm) (PNTOtex)
   (R)-Pantothenate [extracellular space] <=> (R)-Pantothenate [periplasm]

62. Propionate transport via diffusion (PPAtex)
   Propionate (n-C3:0) [extracellular space] <=> Propionate (n-C3:0) [periplasm]
   Genes: WP_025063366.1 or WP_025063662.1

63. L-Prolinylglycine transport via diffusion (extracellular to periplasm) (PROGLYtex)
   L-Prolinylglycine [extracellular space] <=> L-Prolinylglycine [periplasm]

64. Putrescine transport via diffusion (extracellular to periplasm) (PTRCtex)
   Putrescine [extracellular space] <=> Putrescine [periplasm]

65. Pyruvate transport via diffusion (extracellular to periplasm) (PYRtex)
   Pyruvate [extracellular space] <=> Pyruvate [periplasm]
   Genes: WP_025063366.1 or WP_025063662.1

66. Ribose transport via diffusion (extracellular to periplasm) (RIBtex)
   D-Ribose [extracellular space] <=> D-Ribose [periplasm]

67. Sulfite transport via diffusion (extracellular to periplasm) (SO3tex)
   Sulfite [extracellular space] <=> Sulfite [periplasm]
   Genes: WP_025063366.1 or WP_025063662.1

68. Sulfate transport via diffusion (extracellular to periplasm) (SO4tex)
   Sulfate [extracellular space] <=> Sulfate [periplasm]
   Genes: WP_025063366.1 or WP_025063662.1

69. D-tartrate transport via diffusion (extracellular to periplasm) (TARTRDtex)
   D-tartrate [extracellular space] <=> D-tartrate [periplasm]

70. Taurine transport via diffusion (extracellular to periplasm) (TAURtex)
   Taurine [extracellular space] <=> Taurine [periplasm]
   Genes: WP_025063366.1 or WP_025063662.1

71. Urea transport via diffusion (extracellular to periplasm) (UREAtex)
   Urea [extracellular space] <=> Urea [periplasm]

72. L-valine transport via diffusion (extracellular to periplasm) (VALtex)
   L-Valine [extracellular space] <=> L-Valine [periplasm]
   Genes: WP_025063366.1 or WP_025063662.1

73. Zinc (Zn+2) transport via diffusion (extracellular to periplasm) (Zn2tex)
   Zinc [extracellular space] <=> Zinc [periplasm]
   Genes: WP_025063366.1 or WP_025063662.1